Hopanoid biosynthesis in Kitasatospora aureofaciens

Class: Secondary metabolite biosynthesis. Proteins placed by automatic annotation (unreviewed entries).

Other members. Genes: HS99_0020130 (A0A1E7NDE5)
